One subsystem of AGORA2 Brachyspira aalborgi 513A, a genome-scale metabolic model of Brachyspira aalborgi 513A, version 2.01: 13 reactions.

1. Chorismate pyruvate lyase, EC 4.1.3.40
   chorismate → 4-hydroxybenzoate + Pyruvate  (cytosol)
   MetaNetX MNXR1161

2. Hydroxybenzoate octaprenyltransferase, EC 2.5.1.39
   4-hydroxybenzoate + all-trans-Octaprenyl diphosphate → 3-Octaprenyl-4-hydroxybenzoate + Diphosphate  (cytosol)
   MetaNetX MNXR55621

3. Octaprenyl-hydroxybenzoate decarboxylase, EC 4.1.1.-
   3-Octaprenyl-4-hydroxybenzoate + H+ → 2-Octaprenylphenol + CO2  (cytosol)
   MetaNetX MNXR3978

4. 2-Octaprenylphenol hydroxylase (anaerobic)
   2-Octaprenylphenol + 2 ATP + 3 H2O + NAD+ → 2-Octaprenyl-6-hydroxyphenol + 2 ADP + 3 H+ + NADH + 2 phosphate  (cytosol)
   MetaNetX MNXR3981

5. 2-octaprenyl-6-hydroxyphenol methylase, EC 2.1.1.222, 2.1.1.64
   2-Octaprenyl-6-hydroxyphenol + S-Adenosyl-L-methionine → 2-Octaprenyl-6-methoxyphenol + S-Adenosyl-L-homocysteine + H+  (cytosol)
   MetaNetX MNXR3953

6. 2-octaprenyl-6-methoxyphenol hydroxylase (anaerobic), EC 1.14.13.-
   2-Octaprenyl-6-methoxyphenol + 2 ATP + 3 H2O + NAD+ → 2-Octaprenyl-6-methoxy-1,4-benzoquinol + 2 ADP + 3 H+ + NADH + 2 phosphate  (cytosol)

7. 2-Octaprenyl-6-methoxy-benzoquinol methylase, EC 2.1.1.201
   2-Octaprenyl-6-methoxy-1,4-benzoquinol + S-Adenosyl-L-methionine → 2-Octaprenyl-3-methyl-6-methoxy- 1,4-benzoquinol + S-Adenosyl-L-homocysteine + H+  (cytosol)
   MetaNetX MNXR69584

8. 2-Octaprenyl-3-methyl-6-methoxy-1,4-benzoquinol hydroxylase (anaerobic), EC 1.14.13.-
   2-Octaprenyl-3-methyl-6-methoxy- 1,4-benzoquinol + 2 ATP + 3 H2O + NAD+ → 2-Octaprenyl-3-methyl-5-hydroxy-6-methoxy-1,4-benzoquinol + 2 ADP + 3 H+ + NADH + 2 phosphate  (cytosol)
   MetaNetX MNXR69587

9. 3-Dimethylubiquinonol 3-methyltransferase, EC 2.1.1.64
   2-Octaprenyl-3-methyl-5-hydroxy-6-methoxy-1,4-benzoquinol + S-Adenosyl-L-methionine → S-Adenosyl-L-homocysteine + H+ + Ubiquinol-8  (cytosol)
   MetaNetX MNXR1632

10. S-adenosylmethione:2-demthylmenaquinone methyltransferase (menaquinone 7), reversed, EC 2.1.1.163
   S-Adenosyl-L-homocysteine + H+ + Menaquinone 7 → 2-Demethylmenaquinone 7 + S-Adenosyl-L-methionine  (cytosol)
   MetaNetX MNXR81103

11. 1,4-dihydroxy-2-naphthoate polyprenyltransferase, EC 2.5.1.74
   2-Demethylmenaquinone 7 + CO2 + NADH + Diphosphate → 1,4-Dihydroxy-2-naphthoate + all-trans-Heptaprenyl diphosphate + NAD+  (cytosol)
   MetaNetX MNXR79883

12. 1,4-dihydroxy-2-naphthoate octaprenyltransferase, EC 2.5.1.74
   1,4-Dihydroxy-2-naphthoate + H+ + all-trans-Octaprenyl diphosphate → 2-Demethylmenaquinol 8 + CO2 + Diphosphate  (cytosol)
   MetaNetX MNXR55224

13. S-adenosylmethione:2-demthylmenaquinole methyltransferase (menaquinone 8), EC 2.1.1.163
   2-Demethylmenaquinol 8 + S-Adenosyl-L-methionine → S-Adenosyl-L-homocysteine + H+ + Menaquinol 8  (cytosol)
   MetaNetX MNXR710

Subsystem: Ubiquinone and other terpenoid-quinone biosynthesis